Chorismate biosynthesis in Metabacillus indicus

Class: Metabolic intermediate biosynthesis. Proteins placed by automatic annotation (unreviewed entries).

Sub-pathway: chorismate from D-erythrose 4-phosphate and phosphoenolpyruvate
Step 2 of 7: 3-dehydroquinate synthase (EC 4.2.3.4). Genes: aroB (GS18_0209550, A0A084H0D3)
  7-phospho-2-dehydro-3-deoxy-D-arabino-heptonate = 3-dehydroquinate + phosphate [RHEA:21968]
Step 3 of 7: 3-dehydroquinate dehydratase (EC 4.2.1.10). Genes: aroQ (GS18_0211070, A0A084GWE9)
  3-dehydroquinate = 3-dehydroshikimate + H2O [RHEA:21096]
Step 4 of 7: shikimate dehydrogenase (NADP(+)) (EC 1.1.1.25). Genes: aroE (GS18_0211745, A0A084GWS4)
  shikimate + NADP(+) = 3-dehydroshikimate + NADPH + H(+) [RHEA:17737]
Step 5 of 7: shikimate kinase (EC 2.7.1.71). Genes: aroK (GS18_0211200, A0A084GWH2)
  shikimate + ATP = 3-phosphoshikimate + ADP + H(+) [RHEA:13121]
Step 6 of 7: 3-phosphoshikimate 1-carboxyvinyltransferase (EC 2.5.1.19). Genes: aroA (GS18_0209500, A0A084H0C3)
  3-phosphoshikimate + phosphoenolpyruvate = 5-O-(1-carboxyvinyl)-3-phosphoshikimate + phosphate [RHEA:21256]
Step 7 of 7: chorismate synthase (EC 4.2.3.5). Genes: aroC (GS18_0209555, A0A084H0D4)
  5-O-(1-carboxyvinyl)-3-phosphoshikimate = chorismate + phosphate [RHEA:21020]
